Pathway: Folate transport and metabolism - Francisella orientalis Toba 04
KEGG pathway fna04981
Organism: Francisella orientalis Toba 04 (Prokaryotes > Bacteria > other Gammaproteobacteria > Francisella)
The steps and any description are KEGG's general ones. This genome's genes are matched to them by orthology.
Class: Organismal Systems > Digestive system

[Genes]
  OOM_1584: hypothetical protein [K01934; EC 6.3.3.2]
  OOM_0208: dihydrofolate reductase [K00287; EC 1.5.1.3]
  OOM_1564: serine hydroxymethyltransferase [K00600; EC 2.1.2.1]
  OOM_1574: thymidylate synthase [K00560; EC 2.1.1.45]
